(R)-pantothenate biosynthesis in Dyella psychrodurans

Class: Cofactor biosynthesis. Proteins placed by automatic annotation (unreviewed entries).

Sub-pathway: (R)-pantoate from 3-methyl-2-oxobutanoate
Step 1 of 2: 3-methyl-2-oxobutanoate hydroxymethyltransferase (EC 2.1.2.11). Genes: panB (DWU99_05065, A0A370XED4)
  (6R)-5,10-methylene-5,6,7,8-tetrahydrofolate + 3-methyl-2-oxobutanoate + H2O = 2-dehydropantoate + (6S)-5,6,7,8-tetrahydrofolate [RHEA:11824]
Step 2 of 2: 2-dehydropantoate 2-reductase (EC 1.1.1.169). Genes: DWU99_12365 (A0A370X4Y4), DWU99_00565 (A0A370XBK4)
  (R)-pantoate + NADP(+) = 2-dehydropantoate + NADPH + H(+) [RHEA:16233]

Sub-pathway: beta-alanine from L-aspartate
Step 1 of 1: aspartate 1-decarboxylase (EC 4.1.1.11). Genes: panD (DWU99_05055, A0A370XDU8)
  L-aspartate + H(+) = beta-alanine + CO2 [RHEA:19497]

Sub-pathway: (R)-pantothenate from (R)-pantoate and beta-alanine
Step 1 of 1: pantoate--beta-alanine ligase (AMP-forming) (EC 6.3.2.1). Genes: panC (DWU99_05060, A0A370XDU7)
  (R)-pantoate + beta-alanine + ATP = (R)-pantothenate + AMP + diphosphate + H(+) [RHEA:10912]
